Organism: Cajanus cajan
Source: PlantRegMap
Method: promoter scan with the factor's binding motif, no further support

Genes with the motif in their promoter (424):
C.cajan_00152, C.cajan_00174, C.cajan_00358, C.cajan_00741, C.cajan_00982, C.cajan_01154, C.cajan_01163, C.cajan_01277, C.cajan_01456, C.cajan_01541, C.cajan_01588, C.cajan_01599, C.cajan_01735, C.cajan_01763, C.cajan_01817, C.cajan_02027, C.cajan_02187, C.cajan_02352, C.cajan_02395, C.cajan_02413, C.cajan_02598, C.cajan_02908, C.cajan_02950, C.cajan_03088, C.cajan_03113,
C.cajan_03359, C.cajan_03470, C.cajan_03476, C.cajan_03498, C.cajan_03533, C.cajan_03548, C.cajan_03573, C.cajan_03577, C.cajan_03710, C.cajan_03750, C.cajan_03986, C.cajan_04106, C.cajan_04250, C.cajan_04428, C.cajan_04501, C.cajan_04601, C.cajan_04637, C.cajan_05233, C.cajan_05253, C.cajan_05330, C.cajan_05380, C.cajan_05404, C.cajan_05555, C.cajan_05616, C.cajan_05863,
C.cajan_05874, C.cajan_05907, C.cajan_06022, C.cajan_06199, C.cajan_06334, C.cajan_06562, C.cajan_06578, C.cajan_06697, C.cajan_06780, C.cajan_06793, C.cajan_06920, C.cajan_06923, C.cajan_06981, C.cajan_07057, C.cajan_07336, C.cajan_07618, C.cajan_07731, C.cajan_07777, C.cajan_07839, C.cajan_07841, C.cajan_07891, C.cajan_07967, C.cajan_08111, C.cajan_08275, C.cajan_08295,
C.cajan_08300, C.cajan_08399, C.cajan_08595, C.cajan_09128, C.cajan_09488, C.cajan_09590, C.cajan_09605, C.cajan_09656, C.cajan_09671, C.cajan_09784, C.cajan_09886, C.cajan_09938, C.cajan_09949, C.cajan_09970, C.cajan_09974, C.cajan_10031, C.cajan_10042, C.cajan_10065, C.cajan_10156, C.cajan_10248, C.cajan_10548, C.cajan_11044, C.cajan_11213, C.cajan_11401, C.cajan_11426,
C.cajan_11504, C.cajan_11527, C.cajan_11535, C.cajan_11703, C.cajan_11785, C.cajan_11872, C.cajan_11901, C.cajan_11938, C.cajan_11983, C.cajan_12062, C.cajan_12210, C.cajan_12325, C.cajan_12349, C.cajan_12352, C.cajan_12532, C.cajan_12578, C.cajan_12601, C.cajan_12641, C.cajan_12805, C.cajan_12888, C.cajan_12897, C.cajan_13101, C.cajan_13117, C.cajan_13283, C.cajan_13369,
C.cajan_13483, C.cajan_13705, C.cajan_13913, C.cajan_13970, C.cajan_13973, C.cajan_14354, C.cajan_14465, C.cajan_14485, C.cajan_14782, C.cajan_15142, C.cajan_15143, C.cajan_15283, C.cajan_15296, C.cajan_15518, C.cajan_15582, C.cajan_15631, C.cajan_15699, C.cajan_15780, C.cajan_15908, C.cajan_16240, C.cajan_16332, C.cajan_16380, C.cajan_16414, C.cajan_16635, C.cajan_16639,
C.cajan_16658, C.cajan_16740, C.cajan_16904, C.cajan_17100, C.cajan_17227, C.cajan_17348, C.cajan_17425, C.cajan_17751, C.cajan_17866, C.cajan_17955, C.cajan_18190, C.cajan_18249, C.cajan_18475, C.cajan_18564, C.cajan_18705, C.cajan_18748, C.cajan_18759, C.cajan_18787, C.cajan_18927, C.cajan_18963, C.cajan_19172, C.cajan_19173, C.cajan_19222, C.cajan_19418, C.cajan_19434,
C.cajan_19574, C.cajan_19762, C.cajan_19790, C.cajan_19800, C.cajan_19892, C.cajan_19907, C.cajan_19914, C.cajan_19955, C.cajan_19987, C.cajan_20099, C.cajan_20258, C.cajan_20302, C.cajan_20799, C.cajan_20897, C.cajan_20939, C.cajan_21560, C.cajan_21643, C.cajan_21656, C.cajan_21679, C.cajan_21823, C.cajan_21858, C.cajan_22142, C.cajan_22267, C.cajan_22572, C.cajan_22604,
C.cajan_23074, C.cajan_23138, C.cajan_23261, C.cajan_23324, C.cajan_23359, C.cajan_23375, C.cajan_23509, C.cajan_23571, C.cajan_24016, C.cajan_24017, C.cajan_24104, C.cajan_24194, C.cajan_24278, C.cajan_24396, C.cajan_24652, C.cajan_24791, C.cajan_25016, C.cajan_25144, C.cajan_25247, C.cajan_25478, C.cajan_25584, C.cajan_25594, C.cajan_25644, C.cajan_25647, C.cajan_25652,
C.cajan_25714, C.cajan_25725, C.cajan_25735, C.cajan_25746, C.cajan_25765, C.cajan_26133, C.cajan_26146, C.cajan_26471, C.cajan_26479, C.cajan_26767, C.cajan_26796, C.cajan_26815, C.cajan_26953, C.cajan_26985, C.cajan_26986, C.cajan_27515, C.cajan_27555, C.cajan_27615, C.cajan_27936, C.cajan_27937, C.cajan_27945, C.cajan_27967, C.cajan_28139, C.cajan_28151, C.cajan_28187,
C.cajan_28449, C.cajan_28476, C.cajan_28533, C.cajan_28730, C.cajan_28732, C.cajan_28734, C.cajan_28769, C.cajan_28896, C.cajan_28913, C.cajan_28926, C.cajan_29012, C.cajan_29110, C.cajan_29281, C.cajan_29471, C.cajan_29472, C.cajan_29496, C.cajan_29783, C.cajan_30327, C.cajan_30510, C.cajan_30539, C.cajan_30623, C.cajan_30782, C.cajan_30922, C.cajan_30984, C.cajan_30999,
C.cajan_31037, C.cajan_31093, C.cajan_31102, C.cajan_31221, C.cajan_31272, C.cajan_31394, C.cajan_31545, C.cajan_31781, C.cajan_32106, C.cajan_32156, C.cajan_32297, C.cajan_32349, C.cajan_32626, C.cajan_32734, C.cajan_32769, C.cajan_32783, C.cajan_32940, C.cajan_32947, C.cajan_32950, C.cajan_32953, C.cajan_32988, C.cajan_33141, C.cajan_33301, C.cajan_33494, C.cajan_34340,
C.cajan_34382, C.cajan_34597, C.cajan_34724, C.cajan_34725, C.cajan_34818, C.cajan_34982, C.cajan_35237, C.cajan_35350, C.cajan_35363, C.cajan_35459, C.cajan_35676, C.cajan_35679, C.cajan_35720, C.cajan_35742, C.cajan_35850, C.cajan_35881, C.cajan_36070, C.cajan_36127, C.cajan_36241, C.cajan_36244, C.cajan_36287, C.cajan_36377, C.cajan_36633, C.cajan_36735, C.cajan_36966,
C.cajan_37015, C.cajan_37051, C.cajan_37337, C.cajan_37498, C.cajan_37732, C.cajan_37785, C.cajan_37858, C.cajan_37941, C.cajan_38043, C.cajan_38186, C.cajan_38304, C.cajan_38497, C.cajan_38571, C.cajan_38725, C.cajan_38808, C.cajan_38877, C.cajan_39049, C.cajan_39156, C.cajan_39368, C.cajan_39450, C.cajan_39703, C.cajan_39783, C.cajan_40101, C.cajan_40102, C.cajan_40391,
C.cajan_40736, C.cajan_40843, C.cajan_41048, C.cajan_41436, C.cajan_41520, C.cajan_41682, C.cajan_41709, C.cajan_41755, C.cajan_42156, C.cajan_42157, C.cajan_42571, C.cajan_42685, C.cajan_42805, C.cajan_43012, C.cajan_43077, C.cajan_43170, C.cajan_43346, C.cajan_43385, C.cajan_43387, C.cajan_43397, C.cajan_43453, C.cajan_43533, C.cajan_43653, C.cajan_43787, C.cajan_43790,
C.cajan_44037, C.cajan_44057, C.cajan_44068, C.cajan_44165, C.cajan_44287, C.cajan_44290, C.cajan_44326, C.cajan_44429, C.cajan_44613, C.cajan_44849, C.cajan_45071, C.cajan_45127, C.cajan_45459, C.cajan_45593, C.cajan_45700, C.cajan_45710, C.cajan_45771, C.cajan_45818, C.cajan_45878, C.cajan_45916, C.cajan_45960, C.cajan_45972, C.cajan_46285, C.cajan_46327, C.cajan_46332,
C.cajan_46477, C.cajan_46504, C.cajan_46509, C.cajan_46540, C.cajan_46663, C.cajan_46786, C.cajan_46842, C.cajan_46848, C.cajan_47054, C.cajan_47074, C.cajan_47160, C.cajan_47373, C.cajan_47483, C.cajan_47575, C.cajan_47733, C.cajan_47847, C.cajan_47859, C.cajan_47876, C.cajan_47924, C.cajan_47979, C.cajan_48236, C.cajan_48369, C.cajan_48444, C.cajan_48519

Regulon: C.cajan_01764 targets
